Target: TRMU
Organism: Homo sapiens
Evidence: text mining, prediction, high-throughput screens or automatic expansion of pathway diagrams; not curated as such by hand
Identifier: O75648
Protein name: Mitochondrial tRNA-specific 2-thiouridylase 1

Text-mined or predicted regulation:
HIF1A (Hypoxia-inducible factor 1-alpha) regulates transcription of TRMU [HTRIdb, PAZAR, DoRothEA confidence D; PMID 19828020]
Transcription factors without a cited paper, each regulates transcription of TRMU: CTCF, E2F4, HNF4A, MITF [PAZAR, DoRothEA confidence D]; GABPA [ENCODE-proximal]

Intercellular roles and location: intracellular